Selenocysteinyl-tRNA(Sec) biosynthesis in Rhodoferax saidenbachensis

Class: Aminoacyl-tRNA biosynthesis. Proteins placed by automatic annotation (unreviewed entries).

Sub-pathway: L-seryl-tRNA(Sec) from L-serine and tRNA(Sec)
Step 1 of 1: serine--tRNA ligase (EC 6.1.1.11). Genes: serS (RS694_15535, A0A1P8KCT7)
  tRNA(Ser) + L-serine + ATP = L-seryl-tRNA(Ser) + AMP + diphosphate + H(+) [RHEA:12292]
  tRNA(Sec) + L-serine + ATP = L-seryl-tRNA(Sec) + AMP + diphosphate + H(+) [RHEA:42580]
